methylerythritol phosphate pathway I

Organism: Cucumis sativus
Source: CucumberCyc enzyme list, placed on PMN pathways by enzyme name (computationally predicted pathway/genome database)

Identifier: NONMEVIPP-PWY
Synonyms: nonmevalonate isopentenyl diphosphate biosynthesis; methylerythritol phosphate degradation; MEP degradation; deoxyxylulose phosphate pathway; DOXP pathway; Rohmer pathway; isopentenyl diphosphate biosynthesis -- mevalonate-independent; nonmevalonate isoprenoid pathway; MEP pathway
Pathway class: Methylerythritol Phosphate Pathways
Part of: superpathway of geranylgeranyl diphosphate biosynthesis II (via MEP)
Linked pathways: 3-methylbut-3-en-1-yl diphosphate -> geranyl diphosphate biosynthesis -> Polyprenyl Biosynthesis; prenyl diphosphate -> geranyl diphosphate biosynthesis; D-glyceraldehyde 3-phosphate -> Glycolysis; pyruvate -> Glycolysis
Evidence in the reference record: experimental

Summary (from the reference record of this pathway):
General Information: The biosynthesis of isopentenyl diphosphate (IPP) occurs via two distinct routes: the mevalonate pathway I (MVA pathway) and the methylerythritol phosphate pathway I (MEP pathway, this pathway). In the former, IPP is synthesized from the condensation of three acetyl-CoA molecules; in contrast, in the MEP pathway IPP is synthesized via the condensation of pyruvate and D-glyceraldehyde 3-phosphate. For many years, the MVA pathway was considered to be the sole source of IPP in all living organisms, however, several inconsistencies led to the discovery of the MEP pathway in bacteria and plants. In plants the MVA pathway is located in the cytosol whilst the MEP pathway is found in plastids. In addition to the plastids of plants, the MEP pathway is present in many bacteria. However, it is not present in mammals.

Reactions in order:
1. H+ + pyruvate + D-glyceraldehyde 3-phosphate => 1-deoxy-D-xylulose 5-phosphate + CO2 (EC 2.2.1.7; DXS-RXN)
   enzyme: 1-deoxy-D-xylulose-5-phosphate synthase, encoded by Cucsa.162160, Cucsa.092200, Cucsa.260240, Cucsa.363360
2. 1-deoxy-D-xylulose 5-phosphate + NADPH + H+ => 2-C-methyl-D-erythritol 4-phosphate + NADP+ (EC 1.1.1.267; DXPREDISOM-RXN)
   enzyme: 1-deoxy-D-xylulose 5-phosphate reductoisomerase, encoded by Cucsa.196910
3. H+ + 2-C-methyl-D-erythritol 4-phosphate + CTP => 4-(cytidine 5'-diphospho)-2-C-methyl-D-erythritol + diphosphate (EC 2.7.7.60; 2.7.7.60-RXN)
   enzyme: 2-C-methyl-D-erythritol 4-phosphate cytidylyltransferase, encoded by Cucsa.260460
4. 4-(cytidine 5'-diphospho)-2-C-methyl-D-erythritol + ATP => H+ + 2-phospho-4-(cytidine 5'-diphospho)-2-C-methyl-D-erythritol + ADP (EC 2.7.1.148; 2.7.1.148-RXN)
   enzyme: 4-(cytidine 5'-diphospho)-2-C-methyl-D-erythritol kinase, encoded by Cucsa.142530
5. 2-phospho-4-(cytidine 5'-diphospho)-2-C-methyl-D-erythritol => 2-C-methyl-D-erythritol-2,4-cyclodiphosphate + CMP (EC 4.6.1.12; RXN0-302)
   enzyme: 2-C-methyl-D-erythritol 2,4-cyclodiphosphate synthase, encoded by Cucsa.106950
6. 2-C-methyl-D-erythritol-2,4-cyclodiphosphate + a reduced flavodoxin => (E)-4-hydroxy-3-methylbut-2-en-1-yl diphosphate + an oxidized flavodoxin + H2O + H+ (EC 1.17.7.3; RXN-15878)
   no enzyme is linked to this step in the database
7. (E)-4-hydroxy-3-methylbut-2-en-1-yl diphosphate + 2 reduced ferredoxin [iron-sulfur] cluster + 2 H+ => 3-methylbut-3-en-1-yl diphosphate + 2 oxidized ferredoxin [iron-sulfur] cluster + H2O (EC 1.17.7.4; ISPH2-RXN)
   enzyme: isopentenyl-diphosphate:NAD(P)+ oxidoreductase, encoded by Cucsa.220370, Cucsa.109860
8. 3-methylbut-3-en-1-yl diphosphate <=> prenyl diphosphate (EC 5.3.3.2; IPPISOM-RXN)
   enzyme: isopentenyl-diphosphate Delta-isomerase, encoded by Cucsa.356680, Cucsa.178500, Cucsa.106020, Cucsa.106030
9. (E)-4-hydroxy-3-methylbut-2-en-1-yl diphosphate + 2 reduced ferredoxin [iron-sulfur] cluster + 2 H+ => prenyl diphosphate + 2 oxidized ferredoxin [iron-sulfur] cluster + H2O (EC 1.17.7.4; RXN0-884)
   enzyme: dimethylallyl-diphosphate:NAD(P)+ oxidoreductase, encoded by Cucsa.220370, Cucsa.109860
   follows step 6

Genes (14): Cucsa.162160, Cucsa.092200, Cucsa.260240, Cucsa.363360, Cucsa.196910, Cucsa.260460, Cucsa.142530, Cucsa.106950, Cucsa.220370, Cucsa.109860, Cucsa.356680, Cucsa.178500, Cucsa.106020, Cucsa.106030
